KBase model GCF_000020785.1: genome-scale metabolic model of Hydrogenobaculum sp. Y04AAS1

The model has 796 reactions, 776 metabolites and 469 genes. Metabolites by compartment: cytosol 733, extracellular space 43.
The model file names no subsystems; reactions are grouped by the subsystem or pathway that their identifiers have in BiGG, VMH, KEGG or MetaCyc, so a group may be only a fragment of its pathway.

Subsystems (reactions, genes):
- Reactions with no subsystem: 180, 144
- Exchange and demand reactions: 46, 0
- Glycerophospholipid metabolism: 39, 10
- Purine metabolism: 34, 23
- Transport: 34, 14
- Fatty acid biosynthesis: 30, 8
- Pyrimidine metabolism: 28, 25
- Porphyrin and chlorophyll metabolism: 20, 11
- Phenylalanine, tyrosine and tryptophan biosynthesis: 18, 15
- Lipopolysaccharide biosynthesis: 18, 8
- Cysteine and methionine metabolism: 17, 12
- Folate biosynthesis: 15, 8
- Glycine, serine and threonine metabolism: 15, 13
- Arginine and proline metabolism: 14, 9
- Glycolysis / Gluconeogenesis: 14, 14
- Terpenoid backbone biosynthesis: 12, 7
- Pantothenate and CoA biosynthesis: 11, 8
- Histidine metabolism: 11, 10
- Ubiquinone and other terpenoid-quinone biosynthesis: 11, 2
- Lipopolysaccharide Biosynthesis / Recycling: 10, 0
- Oxidative Phosphorylation: 9, 19
- Alanine, aspartate and glutamate metabolism: 9, 10
- Riboflavin metabolism: 9, 6
- Valine, leucine and isoleucine biosynthesis: 9, 7
- Citrate cycle (TCA cycle): 8, 9
- Nicotinate and nicotinamide metabolism: 8, 6
- Pentose phosphate pathway: 8, 8
- Peptidoglycan biosynthesis: 7, 4
- Inorganic Ion Transport and Metabolism: 7, 9
- One carbon pool by folate: 6, 3
- Lysine biosynthesis: 6, 3
- Nitrogen metabolism: 6, 3
- Amino sugar and nucleotide sugar metabolism: 6, 5
- Pyruvate metabolism: 6, 3
- Streptomycin biosynthesis: 5, 8
- Vitamin B6 metabolism: 5, 5
- Thiamine metabolism: 5, 4
- Cofactor and Prosthetic Group Biosynthesis: 4, 5
- Glyoxylate and dicarboxylate metabolism: 4, 3
- Biotin metabolism: 4, 4
- Inositol phosphate metabolism: 3, 2
- Methane metabolism: 3, 7
- Valine, leucine and isoleucine degradation: 3, 1
- Propanoate metabolism: 3, 1
- D-Glutamine and D-glutamate metabolism: 3, 3
- Alternate Carbon Metabolism: 3, 1
- beta-Alanine metabolism: 3, 3
- Fatty Acid Degradation: 3, 0
- Fructose and mannose metabolism: 2, 2
- Galactose metabolism: 2, 2
- superpathway of chorismate metabolism: 2, 1
- Lysine degradation: 2, 1
- Citric Acid Cycle: 2, 3
- Lipid A-core biosynthesis (E. coli K-12): 2, 2
- Glutathione metabolism: 2, 3
- adenosylcobalamin biosynthesis II (aerobic): 2, 1
- D-Alanine metabolism: 2, 1
- aerobic respiration I (cytochrome c): 2, 5
- Carbon fixation in photosynthetic organisms: 2, 1
- long-chain fatty acid activation: 2, 1
- Valine, leucine, and isoleucine metabolism: 2, 1
- Glycerolipid metabolism: 2, 2
- Fatty Acid Metabolism: 2, 0
- Transport, Inner Membrane: 2, 0
- superpathway of (Kdo)2-lipid A biosynthesis: 1, 1
- (aminomethyl)phosphonate degradation: 1, 1
- Cysteine Metabolism: 1, 1
- Transport, Vacuolar: 1, 0
- Purine and Pyrimidine Biosynthesis: 1, 2
- superpathway of phospholipid biosynthesis I (bacteria): 1, 2
- Peptidoglycan Metabolism: 1, 1
- Pentose and glucuronate interconversions: 1, 1
- Lipoic acid metabolism: 1, 4
- superoxide radicals degradation: 1, 1
- Oxidoreduction of electron transfer metabolites: 1, 21
- rubber biosynthesis: 1, 1
- heterolactic fermentation: 1, 1
- ATP biosynthesis: 1, 5
- Butanoate metabolism: 1, 1
- superpathway of methylglyoxal degradation: 1, 1
- Central Metabolism: 1, 4
- Carbon fixation pathways in prokaryotes: 1, 3
- Nucleotide Metabolism: 1, 1
- arsenic detoxification (mammals): 1, 1
- superpathway of histidine, purine, and pyrimidine biosynthesis: 1, 2
- superpathway of purine nucleotides de novo biosynthesis II: 1, 1
- pentose phosphate pathway (oxidative branch) I: 1, 1
- Fatty acid activation: 1, 1
- Phenylalanine metabolism: 1, 1
- L-lysine biosynthesis I: 1, 0
- Transport, extracellular: 1, 0
- L-leucine degradation I: 1, 0
- Threonine and Lysine Metabolism: 1, 0
- L-isoleucine degradation I: 1, 0
- Teichoic acid biosynthesis: 1, 0
- Toluene degradation: 1, 0

Biomass reaction GramNegativeBiomass auto biomass: 35.5403 H2O + 40.1102 ATP + 0.00309647 NAD + 0.00309647 NADP + 0.00309647 CoA + 0.00309647 FAD + 0.00309647 Pyridoxal phosphate + 0.00309647 S-Adenosyl-L-methionine + 0.219088 L-Glutamate + 0.00309647 Heme + 0.00309647 Mn2+ + 0.50987 Glycine + 0.00309647 Zn2+ + 0.427934 L-Alanine + 0.135407 GTP + 0.285438 L-Lysine + 0.200831 L-Aspartate + 0.00309647 GSH + 0.00309647 Sulfate + 0.246697 L-Arginine + 0.0841036 CTP + 0.219088 L-Glutamine + 0.179456 L-Serine + 0.00309647 TPP + 0.00309647 Cu2+ + 0.127801 L-Methionine + 0.0908319 UTP + 0.00309647 Ca2+ + 0.0472019 L-Tryptophan + 0.154519 L-Phenylalanine + 0.120677 L-Tyrosine + 0.0761465 L-Cysteine + 0.00309647 Tetrahydrofolate + 0.00309647 Cl- + 0.375389 L-Leucine + 0.0208942 dATP + 0.00309647 Putrescine + 0.0792636 L-Histidine + 0.184355 L-Proline + 0.200831 L-Asparagine + 0.00309647 Co2+ + 0.352233 L-Valine + 0.211073 L-Threonine + 0.00309647 Calomide + 0.00309647 10-Formyltetrahydrofolate + 0.00309647 K+ + 0.00309647 Riboflavin + 0.0111521 dGTP + 0.00309647 Mg + 0.00309647 Spermidine + 0.241799 L-Isoleucine + 0.00309647 5-Methyltetrahydrofolate + 0.0111521 dCTP + 0.0208942 TTP + 0.00309647 Siroheme + 0.0250106 Bactoprenyl diphosphate + 0.00309647 Fe2+ + 0.00309647 fe3 + 0.00309647 ACP + 0.00309647 2-Demethylmenaquinone 8 + 0.0250106 core oligosaccharide lipid A + 0.00309647 Menaquinone 8 + 0.010648 phosphatidylethanolamine dioctadecanoyl + 0.010648 Phosphatidylglycerol dioctadecanoyl + 0.00309647 Ubiquinone-8 + 0.0250106 Peptidoglycan polymer (n subunits) + 0.010648 Diisoheptadecanoylphosphatidylethanolamine + 0.010648 Dianteisoheptadecanoylphosphatidylethanolamine + 0.010648 Diisoheptadecanoylphosphatidylglycerol + 0.010648 Dianteisoheptadecanoylphosphatidylglycerol + 0.010648 Stearoylcardiolipin (B. subtilis) + 0.010648 Isoheptadecanoylcardiolipin (B. subtilis) + 0.010648 Anteisoheptadecanoylcardiolipin (B. subtilis) + Protein biosynthesis + DNA replication + RNA transcription => 40 ADP + 39.9969 Phosphate + 0.484611 PPi + 40 H+ + 0.00309647 Dimethylbenzimidazole + 0.00309647 Cobinamide + Biomass + 0.00309647 apo-ACP + 0.0250106 Peptidoglycan polymer (n-1 subunits)